Lj0g3v0140239 targets
Lotus japonicus, PlantRegMap

Method: promoter motif matches that lie in conserved elements or pass the FunTFBS conservation filter

Targets with a functional binding site (FunTFBS) (25):
Lj0g3v0008039, Lj0g3v0008049, Lj0g3v0032809, Lj0g3v0035739, Lj0g3v0037799, Lj0g3v0045259, Lj0g3v0064219, Lj0g3v0106459, Lj0g3v0266589, Lj0g3v0298699, Lj1g3v0268920, Lj1g3v0579630, Lj1g3v0579650, Lj1g3v0606200, Lj1g3v2348940, Lj2g3v1194200, Lj2g3v1454940, Lj2g3v3337610, Lj3g3v0054470, Lj4g3v0685320, Lj4g3v1329570, Lj4g3v1329580, Lj4g3v1329590, Lj5g3v0670690, Lj6g3v1880100

Targets with a motif in a conserved element (129):
Lj0g3v0005049 Lj0g3v0036419 Lj0g3v0036429 Lj0g3v0051089 Lj0g3v0051109 Lj0g3v0051119 Lj0g3v0051129 Lj0g3v0051149 Lj0g3v0051169 Lj0g3v0110849 Lj0g3v0110859 Lj0g3v0113959 Lj0g3v0131659 Lj0g3v0140269 Lj0g3v0147549 Lj0g3v0207759 Lj0g3v0243719 Lj0g3v0250149 Lj0g3v0261729 Lj0g3v0270469 Lj0g3v0270509 Lj0g3v0287169 Lj0g3v0290509 Lj0g3v0291279 Lj0g3v0293189
Lj0g3v0294179 Lj0g3v0294189 Lj0g3v0298409 Lj0g3v0299199 Lj0g3v0299219 Lj0g3v0301259 Lj0g3v0301279 Lj0g3v0309199 Lj0g3v0310339 Lj0g3v0310349 Lj0g3v0310839 Lj0g3v0310909 Lj0g3v0314359 Lj0g3v0314569 Lj0g3v0315449 Lj0g3v0316279 Lj0g3v0316519 Lj0g3v0318319 Lj0g3v0319699 Lj0g3v0322749 Lj0g3v0323089 Lj0g3v0324049 Lj0g3v0328599 Lj0g3v0332459 Lj0g3v0334209
Lj0g3v0334359 Lj0g3v0336059 Lj0g3v0339649 Lj0g3v0341089 Lj0g3v0345679 Lj0g3v0347279 Lj0g3v0351589 Lj0g3v0352219 Lj0g3v0358349 Lj0g3v0362679 Lj0g3v0363849 Lj1g3v0452280 Lj1g3v0452290 Lj1g3v0452310 Lj1g3v1779030 Lj1g3v2268370 Lj1g3v4404340 Lj1g3v4717250 Lj1g3v4830640 Lj1g3v4830650 Lj1g3v5037140 Lj1g3v5038160 Lj2g3v1105330 Lj2g3v1252520 Lj2g3v1730220
Lj2g3v1758470 Lj2g3v1768560 Lj2g3v1890960 Lj2g3v1890970 Lj3g3v0838380 Lj3g3v1296980 Lj3g3v1662450 Lj3g3v2515300 Lj4g3v0072250 Lj4g3v0072260 Lj4g3v0072280 Lj4g3v0072300 Lj4g3v0072330 Lj4g3v0151530 Lj4g3v0335870 Lj4g3v0340950 Lj4g3v0473690 Lj4g3v0473700 Lj4g3v0484110 Lj4g3v0484120 Lj4g3v0510130 Lj4g3v1332650 Lj4g3v1332660 Lj4g3v1332670 Lj4g3v1332680
Lj4g3v1388450 Lj4g3v1388460 Lj4g3v2295510 Lj5g3v0540000 Lj5g3v0615090 Lj5g3v1359440 Lj5g3v1815070 Lj5g3v2266270 Lj6g3v0215830 Lj6g3v1093630 Lj6g3v1491490 Lj6g3v1538100 Lj6g3v1693300 Lj6g3v1693310 Lj6g3v1693330 Lj6g3v1693350 Lj6g3v1693380 Lj6g3v2218370 Ljchlorog3v0013030 Ljchlorog3v0013050 Ljchlorog3v0013070 Ljchlorog3v0013090 Ljchlorog3v0013100 Ljchlorog3v0013110 Ljchlorog3v0013550
Ljchlorog3v0013570 Ljchlorog3v0013580 Ljchlorog3v0013600 Ljchlorog3v0013620
